MapMan bin: Cell wall organisation > pectin > rhamnogalacturonan I > modification and degradation > alpha-L-arabinofuranosidase activities > bifunctional alpha-L-arabinofuranosidase and beta-D-xylosidase (ASD)
Species: Utricularia gibba
Database: MapMan bin assignment (PLAZA 5.0)
Identifier: 21.3.2.2.4.1
Parent bin: Cell wall organisation > pectin > rhamnogalacturonan I > modification and degradation > alpha-L-arabinofuranosidase activities

Genes assigned to this bin (3):
- unitig_21.g20670
- unitig_37.g12775
- unitig_46.g18438
